Organism: Cervus elaphus hippelaphus. Proteins placed by automatic annotation (unreviewed entries).

Sub-pathway: L-serine from 3-phospho-D-glycerate
Step 3 of 3: phosphoserine phosphatase (EC 3.1.3.3). Genes: Celaphus_00007146 (A0A212CZ82)
  O-phospho-L-serine + H2O = L-serine + phosphate [RHEA:21208]
  O-phospho-D-serine + H2O = D-serine + phosphate [RHEA:24873]

Pathway: L-serine biosynthesis (amino-acid biosynthesis) in Cervus elaphus hippelaphus.
